A KEGG organism pathway
Organism: Xanthomonas tesorieronis (Prokaryotes > Bacteria > other Gammaproteobacteria > Xanthomonas)
Projected from a reference pathway through KEGG orthologs, so not all of it need apply to this organism.
Only part of this genome's gene assignments is listed here.

Reaction sequence 1 (genes listed for only part of it):
1) Ammonia => L-Glutamine. ATP + L-Glutamate + Ammonia <=> ADP + Orthophosphate + L-Glutamine (R00253, EC 6.3.1.2). Catalysed by glutamine synthetase: glnA (AB3X08_01270).
2) L-Glutamine => Carbamoyl phosphate. 2 ATP + L-Glutamine + HCO3- + H2O <=> 2 ADP + Orthophosphate + L-Glutamate + Carbamoyl phosphate (R00575, EC 6.3.5.5). Catalysed by carbamoyl-phosphate synthase large subunit: carB (AB3X08_11880); carbamoyl-phosphate synthase small subunit: carA (AB3X08_11890).
3) Carbamoyl phosphate => L-Citrulline. Reaction R01398.
4) L-Citrulline => N-(L-Arginino)succinate. Reaction R01954.
5) N-(L-Arginino)succinate => L-Arginine. N-(L-Arginino)succinate <=> Fumarate + L-Arginine (R01086, EC 4.3.2.1). Catalysed by argininosuccinate lyase: argH (AB3X08_13420).
6) L-Arginine => CO2 + Ammonia. Reaction R13308.

Further reactions:
N-Acetyl-L-glutamate 5-phosphate => N-Acetyl-L-glutamate 5-semialdehyde. N-Acetyl-L-glutamate 5-semialdehyde + Orthophosphate + NADP+ <=> N-Acetyl-L-glutamate 5-phosphate + NADPH + H+ (R03443, EC 1.2.1.38). Catalysed by N-acetyl-gamma-glutamyl-phosphate reductase: argC (AB3X08_13425).
L-Arginine => L-Ornithine + Urea. L-Arginine + H2O <=> L-Ornithine + Urea (R00551, EC 3.5.3.1). Catalysed by arginase: rocF (AB3X08_21055).
L-Glutamine => Ammonia. L-Glutamine + H2O <=> L-Glutamate + Ammonia (R00256, EC 6.3.5.5). Catalysed by carbamoyl-phosphate synthase large subunit: carB; carbamoyl-phosphate synthase small subunit: carA.

The pathway described above: Arginine biosynthesis - Xanthomonas tesorieronis
KEGG pathway xts00220
Class: Metabolism > Amino acid metabolism

Modules complete in this genome:
Ornithine biosynthesis, glutamate => ornithine (M00028)
Arginine biosynthesis, glutamate => acetylcitrulline => arginine (M00845)
